# Protein modification > phosphorylation > STE protein kinase superfamily > protein kinase (MAPKK)

Organism: Medicago truncatula
Source: MapMan bin assignment (PLAZA 5.0)

Genes assigned to this bin (6):
- Medtr6g071280
- Medtr6g005210
- Medtr2g040510
- Medtr6g090470
- Medtr4g125800
- Medtr4g005830

Identifier: 18.4.2.1
Parent bin: Protein modification > phosphorylation > STE protein kinase superfamily
